Organism: Flavobacterium faecale. Proteins placed by automatic annotation (unreviewed entries).

Sub-pathway: N(2)-acetyl-L-ornithine from L-glutamate
Step 2 of 4: acetylglutamate kinase (EC 2.7.2.8). Genes: argB (FFWV33_10970, A0A2S1LE30)
  N-acetyl-L-glutamate + ATP = N-acetyl-L-glutamyl 5-phosphate + ADP [RHEA:14629]
Step 3 of 4: N-acetyl-gamma-glutamyl-phosphate reductase (EC 1.2.1.38). Genes: argC (FFWV33_11005, A0A2S1LEP3)
  N-acetyl-L-glutamate 5-semialdehyde + phosphate + NADP(+) = N-acetyl-L-glutamyl 5-phosphate + NADPH + H(+) [RHEA:21588]

Sub-pathway: carbamoyl phosphate from bicarbonate
Step 1 of 1: carbamoyl-phosphate synthase (glutamine-hydrolyzing) (EC 6.3.5.5). Genes: carA (FFWV33_07620, A0A2S1LCZ0)
  hydrogencarbonate + L-glutamine + 2 ATP + H2O = carbamoyl phosphate + L-glutamate + 2 ADP + phosphate + 2 H(+) [RHEA:18633]
  L-glutamine + H2O = L-glutamate + NH4(+) [RHEA:15889]

Sub-pathway: L-arginine from L-ornithine and carbamoyl phosphate
Step 3 of 3: argininosuccinate lyase (EC 4.3.2.1). Genes: FFWV33_10955 (A0A2S1LEN3)
  2-(N(omega)-L-arginino)succinate = fumarate + L-arginine [RHEA:24020]

Not placed at a step:
Member: N-succinylornithine carbamoyltransferase (EC 2.1.3.11). Genes: argF' (FFWV33_10975, A0A2S1LE20)
  N(2)-succinyl-L-ornithine + carbamoyl phosphate = N(2)-succinyl-L-citrulline + phosphate + H(+) [RHEA:25884]
Other members. Genes: FFWV33_11010 (A0A2S1LIQ0)

Pathway: L-arginine biosynthesis (amino-acid biosynthesis) in Flavobacterium faecale.
